Siroheme biosynthesis in Spirosoma linguale DSM 74

Class: Porphyrin-containing compound metabolism. Proteins placed by automatic annotation (unreviewed entries).

Sub-pathway: sirohydrochlorin from precorrin-2
Step 1 of 1: precorrin-2 dehydrogenase (EC 1.3.1.76). Genes: Slin_0478 (D2QF65)
  precorrin-2 + NAD(+) = sirohydrochlorin + NADH + 2 H(+) [RHEA:15613]
